Regulon: AHYPO_012393 targets (part 2 of 2)
Species: Amaranthus hypochondriacus
Database: PlantRegMap
Method: promoter scan with the factor's binding motif, no further support

Genes with the motif in their promoter, continued:
AHYPO_011521, AHYPO_011523, AHYPO_011525, AHYPO_011546, AHYPO_011550, AHYPO_011577, AHYPO_011580, AHYPO_011589, AHYPO_011591, AHYPO_011598, AHYPO_011608, AHYPO_011609, AHYPO_011610, AHYPO_011623, AHYPO_011644, AHYPO_011652, AHYPO_011680, AHYPO_011682, AHYPO_011685, AHYPO_011696, AHYPO_011729, AHYPO_011747, AHYPO_011790, AHYPO_011798, AHYPO_011802,
AHYPO_011808, AHYPO_011830, AHYPO_011849, AHYPO_011853, AHYPO_011860, AHYPO_011861, AHYPO_011868, AHYPO_011872, AHYPO_011875, AHYPO_011883, AHYPO_011894, AHYPO_011902, AHYPO_011914, AHYPO_011940, AHYPO_011983, AHYPO_011985, AHYPO_012008, AHYPO_012014, AHYPO_012046, AHYPO_012047, AHYPO_012056, AHYPO_012101, AHYPO_012107, AHYPO_012108, AHYPO_012113,
AHYPO_012132, AHYPO_012145, AHYPO_012148, AHYPO_012168, AHYPO_012179, AHYPO_012191, AHYPO_012192, AHYPO_012205, AHYPO_012208, AHYPO_012209, AHYPO_012212, AHYPO_012213, AHYPO_012216, AHYPO_012223, AHYPO_012245, AHYPO_012270, AHYPO_012271, AHYPO_012274, AHYPO_012283, AHYPO_012286, AHYPO_012295, AHYPO_012296, AHYPO_012304, AHYPO_012310, AHYPO_012326,
AHYPO_012327, AHYPO_012332, AHYPO_012335, AHYPO_012344, AHYPO_012347, AHYPO_012371, AHYPO_012383, AHYPO_012385, AHYPO_012389, AHYPO_012395, AHYPO_012405, AHYPO_012410, AHYPO_012414, AHYPO_012422, AHYPO_012433, AHYPO_012446, AHYPO_012454, AHYPO_012457, AHYPO_012473, AHYPO_012485, AHYPO_012490, AHYPO_012539, AHYPO_012545, AHYPO_012567, AHYPO_012570,
AHYPO_012579, AHYPO_012584, AHYPO_012585, AHYPO_012598, AHYPO_012608, AHYPO_012615, AHYPO_012628, AHYPO_012653, AHYPO_012667, AHYPO_012688, AHYPO_012697, AHYPO_012702, AHYPO_012703, AHYPO_012720, AHYPO_012723, AHYPO_012742, AHYPO_012747, AHYPO_012751, AHYPO_012772, AHYPO_012773, AHYPO_012776, AHYPO_012795, AHYPO_012842, AHYPO_012859, AHYPO_012860,
AHYPO_012876, AHYPO_012884, AHYPO_012898, AHYPO_012909, AHYPO_012913, AHYPO_012915, AHYPO_012918, AHYPO_012931, AHYPO_012934, AHYPO_012938, AHYPO_012968, AHYPO_012970, AHYPO_012980, AHYPO_012985, AHYPO_012993, AHYPO_013005, AHYPO_013008, AHYPO_013009, AHYPO_013031, AHYPO_013037, AHYPO_013039, AHYPO_013072, AHYPO_013079, AHYPO_013082, AHYPO_013088,
AHYPO_013101, AHYPO_013125, AHYPO_013134, AHYPO_013137, AHYPO_013145, AHYPO_013151, AHYPO_013175, AHYPO_013179, AHYPO_013187, AHYPO_013200, AHYPO_013209, AHYPO_013213, AHYPO_013223, AHYPO_013236, AHYPO_013261, AHYPO_013268, AHYPO_013277, AHYPO_013285, AHYPO_013298, AHYPO_013303, AHYPO_013311, AHYPO_013312, AHYPO_013325, AHYPO_013326, AHYPO_013333,
AHYPO_013334, AHYPO_013338, AHYPO_013341, AHYPO_013353, AHYPO_013354, AHYPO_013360, AHYPO_013381, AHYPO_013389, AHYPO_013409, AHYPO_013420, AHYPO_013432, AHYPO_013440, AHYPO_013450, AHYPO_013452, AHYPO_013458, AHYPO_013460, AHYPO_013469, AHYPO_013475, AHYPO_013477, AHYPO_013492, AHYPO_013497, AHYPO_013506, AHYPO_013515, AHYPO_013562, AHYPO_013570,
AHYPO_013578, AHYPO_013597, AHYPO_013623, AHYPO_013639, AHYPO_013646, AHYPO_013650, AHYPO_013654, AHYPO_013659, AHYPO_013680, AHYPO_013690, AHYPO_013712, AHYPO_013720, AHYPO_013722, AHYPO_013724, AHYPO_013734, AHYPO_013739, AHYPO_013749, AHYPO_013750, AHYPO_013751, AHYPO_013765, AHYPO_013787, AHYPO_013806, AHYPO_013811, AHYPO_013812, AHYPO_013825,
AHYPO_013830, AHYPO_013838, AHYPO_013841, AHYPO_013851, AHYPO_013852, AHYPO_013863, AHYPO_013882, AHYPO_013913, AHYPO_013918, AHYPO_013926, AHYPO_013939, AHYPO_013940, AHYPO_013956, AHYPO_013963, AHYPO_013974, AHYPO_014023, AHYPO_014031, AHYPO_014037, AHYPO_014039, AHYPO_014040, AHYPO_014044, AHYPO_014047, AHYPO_014052, AHYPO_014086, AHYPO_014098,
AHYPO_014122, AHYPO_014130, AHYPO_014138, AHYPO_014156, AHYPO_014157, AHYPO_014170, AHYPO_014203, AHYPO_014209, AHYPO_014217, AHYPO_014220, AHYPO_014232, AHYPO_014249, AHYPO_014258, AHYPO_014259, AHYPO_014265, AHYPO_014267, AHYPO_014275, AHYPO_014279, AHYPO_014288, AHYPO_014307, AHYPO_014314, AHYPO_014329, AHYPO_014335, AHYPO_014340, AHYPO_014377,
AHYPO_014384, AHYPO_014394, AHYPO_014396, AHYPO_014397, AHYPO_014419, AHYPO_014435, AHYPO_014443, AHYPO_014460, AHYPO_014466, AHYPO_014478, AHYPO_014479, AHYPO_014484, AHYPO_014491, AHYPO_014493, AHYPO_014498, AHYPO_014510, AHYPO_014516, AHYPO_014532, AHYPO_014552, AHYPO_014561, AHYPO_014588, AHYPO_014596, AHYPO_014604, AHYPO_014617, AHYPO_014639,
AHYPO_014647, AHYPO_014656, AHYPO_014658, AHYPO_014663, AHYPO_014670, AHYPO_014697, AHYPO_014703, AHYPO_014705, AHYPO_014710, AHYPO_014742, AHYPO_014746, AHYPO_014748, AHYPO_014767, AHYPO_014770, AHYPO_014774, AHYPO_014775, AHYPO_014778, AHYPO_014784, AHYPO_014790, AHYPO_014793, AHYPO_014796, AHYPO_014812, AHYPO_014818, AHYPO_014820, AHYPO_014822,
AHYPO_014827, AHYPO_014829, AHYPO_014833, AHYPO_014837, AHYPO_014850, AHYPO_014851, AHYPO_014860, AHYPO_014861, AHYPO_014864, AHYPO_014872, AHYPO_014880, AHYPO_014883, AHYPO_014891, AHYPO_014905, AHYPO_014915, AHYPO_014925, AHYPO_014936, AHYPO_014949, AHYPO_014951, AHYPO_014996, AHYPO_015014, AHYPO_015032, AHYPO_015039, AHYPO_015042, AHYPO_015048,
AHYPO_015050, AHYPO_015064, AHYPO_015074, AHYPO_015113, AHYPO_015118, AHYPO_015119, AHYPO_015128, AHYPO_015130, AHYPO_015138, AHYPO_015144, AHYPO_015154, AHYPO_015173, AHYPO_015180, AHYPO_015217, AHYPO_015244, AHYPO_015257, AHYPO_015264, AHYPO_015276, AHYPO_015284, AHYPO_015289, AHYPO_015293, AHYPO_015296, AHYPO_015334, AHYPO_015335, AHYPO_015336,
AHYPO_015350, AHYPO_015351, AHYPO_015355, AHYPO_015356, AHYPO_015366, AHYPO_015369, AHYPO_015373, AHYPO_015378, AHYPO_015393, AHYPO_015402, AHYPO_015404, AHYPO_015411, AHYPO_015426, AHYPO_015452, AHYPO_015460, AHYPO_015464, AHYPO_015476, AHYPO_015506, AHYPO_015511, AHYPO_015521, AHYPO_015522, AHYPO_015536, AHYPO_015542, AHYPO_015547, AHYPO_015560,
AHYPO_015568, AHYPO_015570, AHYPO_015581, AHYPO_015588, AHYPO_015590, AHYPO_015597, AHYPO_015606, AHYPO_015614, AHYPO_015637, AHYPO_015640, AHYPO_015657, AHYPO_015659, AHYPO_015671, AHYPO_015678, AHYPO_015679, AHYPO_015699, AHYPO_015705, AHYPO_015711, AHYPO_015742, AHYPO_015745, AHYPO_015770, AHYPO_015802, AHYPO_015810, AHYPO_015813, AHYPO_015826,
AHYPO_015857, AHYPO_015863, AHYPO_015865, AHYPO_015874, AHYPO_015912, AHYPO_015916, AHYPO_015922, AHYPO_015925, AHYPO_015930, AHYPO_015941, AHYPO_015958, AHYPO_015968, AHYPO_015970, AHYPO_015985, AHYPO_016000, AHYPO_016002, AHYPO_016017, AHYPO_016018, AHYPO_016019, AHYPO_016036, AHYPO_016048, AHYPO_016064, AHYPO_016078, AHYPO_016084, AHYPO_016115,
AHYPO_016117, AHYPO_016137, AHYPO_016169, AHYPO_016173, AHYPO_016181, AHYPO_016188, AHYPO_016211, AHYPO_016255, AHYPO_016257, AHYPO_016259, AHYPO_016266, AHYPO_016279, AHYPO_016283, AHYPO_016294, AHYPO_016301, AHYPO_016302, AHYPO_016311, AHYPO_016316, AHYPO_016319, AHYPO_016353, AHYPO_016366, AHYPO_016369, AHYPO_016376, AHYPO_016378, AHYPO_016385,
AHYPO_016401, AHYPO_016414, AHYPO_016416, AHYPO_016449, AHYPO_016456, AHYPO_016457, AHYPO_016479, AHYPO_016480, AHYPO_016481, AHYPO_016500, AHYPO_016501, AHYPO_016502, AHYPO_016509, AHYPO_016517, AHYPO_016520, AHYPO_016524, AHYPO_016537, AHYPO_016541, AHYPO_016543, AHYPO_016549, AHYPO_016556, AHYPO_016563, AHYPO_016578, AHYPO_016581, AHYPO_016593,
AHYPO_016604, AHYPO_016622, AHYPO_016623, AHYPO_016637, AHYPO_016640, AHYPO_016653, AHYPO_016671, AHYPO_016672, AHYPO_016676, AHYPO_016678, AHYPO_016687, AHYPO_016692, AHYPO_016694, AHYPO_016711, AHYPO_016724, AHYPO_016736, AHYPO_016742, AHYPO_016744, AHYPO_016748, AHYPO_016750, AHYPO_016755, AHYPO_016767, AHYPO_016785, AHYPO_016815, AHYPO_016822,
AHYPO_016823, AHYPO_016830, AHYPO_016843, AHYPO_016847, AHYPO_016867, AHYPO_016875, AHYPO_016879, AHYPO_016885, AHYPO_016897, AHYPO_016902, AHYPO_016912, AHYPO_016945, AHYPO_016955, AHYPO_016963, AHYPO_016965, AHYPO_016968, AHYPO_016990, AHYPO_016997, AHYPO_017015, AHYPO_017064, AHYPO_017073, AHYPO_017074, AHYPO_017079, AHYPO_017117, AHYPO_017123,
AHYPO_017138, AHYPO_017155, AHYPO_017160, AHYPO_017161, AHYPO_017166, AHYPO_017167, AHYPO_017171, AHYPO_017177, AHYPO_017180, AHYPO_017181, AHYPO_017184, AHYPO_017189, AHYPO_017190, AHYPO_017216, AHYPO_017220, AHYPO_017221, AHYPO_017229, AHYPO_017245, AHYPO_017255, AHYPO_017258, AHYPO_017263, AHYPO_017274, AHYPO_017287, AHYPO_017301, AHYPO_017303,
AHYPO_017322, AHYPO_017337, AHYPO_017338, AHYPO_017347, AHYPO_017359, AHYPO_017368, AHYPO_017374, AHYPO_017376, AHYPO_017378, AHYPO_017388, AHYPO_017392, AHYPO_017414, AHYPO_017430, AHYPO_017448, AHYPO_017456, AHYPO_017457, AHYPO_017466, AHYPO_017467, AHYPO_017470, AHYPO_017472, AHYPO_017483, AHYPO_017506, AHYPO_017533, AHYPO_017543, AHYPO_017544,
AHYPO_017547, AHYPO_017555, AHYPO_017578, AHYPO_017611, AHYPO_017612, AHYPO_017623, AHYPO_017634, AHYPO_017663, AHYPO_017669, AHYPO_017676, AHYPO_017679, AHYPO_017685, AHYPO_017688, AHYPO_017702, AHYPO_017707, AHYPO_017708, AHYPO_017709, AHYPO_017726, AHYPO_017733, AHYPO_017735, AHYPO_017737, AHYPO_017758, AHYPO_017766, AHYPO_017767, AHYPO_017773,
AHYPO_017779, AHYPO_017785, AHYPO_017786, AHYPO_017788, AHYPO_017811, AHYPO_017818, AHYPO_017826, AHYPO_017829, AHYPO_017833, AHYPO_017846, AHYPO_017848, AHYPO_017856, AHYPO_017858, AHYPO_017864, AHYPO_017872, AHYPO_017885, AHYPO_017937, AHYPO_017942, AHYPO_017957, AHYPO_017967, AHYPO_017983, AHYPO_017986, AHYPO_018013, AHYPO_018015, AHYPO_018016,
AHYPO_018017, AHYPO_018018, AHYPO_018027, AHYPO_018041, AHYPO_018043, AHYPO_018065, AHYPO_018073, AHYPO_018087, AHYPO_018090, AHYPO_018091, AHYPO_018116, AHYPO_018125, AHYPO_018151, AHYPO_018161, AHYPO_018172, AHYPO_018177, AHYPO_018181, AHYPO_018189, AHYPO_018203, AHYPO_018205, AHYPO_018209, AHYPO_018218, AHYPO_018220, AHYPO_018222, AHYPO_018226,
AHYPO_018231, AHYPO_018235, AHYPO_018240, AHYPO_018245, AHYPO_018260, AHYPO_018262, AHYPO_018276, AHYPO_018284, AHYPO_018286, AHYPO_018290, AHYPO_018294, AHYPO_018298, AHYPO_018299, AHYPO_018300, AHYPO_018302, AHYPO_018304, AHYPO_018305, AHYPO_018306, AHYPO_018309, AHYPO_018316, AHYPO_018320, AHYPO_018342, AHYPO_018360, AHYPO_018363, AHYPO_018393,
AHYPO_018396, AHYPO_018406, AHYPO_018413, AHYPO_018417, AHYPO_018420, AHYPO_018438, AHYPO_018443, AHYPO_018447, AHYPO_018462, AHYPO_018472, AHYPO_018478, AHYPO_018488, AHYPO_018491, AHYPO_018495, AHYPO_018500, AHYPO_018512, AHYPO_018516, AHYPO_018527, AHYPO_018530, AHYPO_018536, AHYPO_018542, AHYPO_018545, AHYPO_018556, AHYPO_018590, AHYPO_018593,
AHYPO_018594, AHYPO_018597, AHYPO_018606, AHYPO_018615, AHYPO_018636, AHYPO_018666, AHYPO_018671, AHYPO_018676, AHYPO_018714, AHYPO_018733, AHYPO_018741, AHYPO_018767, AHYPO_018769, AHYPO_018775, AHYPO_018786, AHYPO_018813, AHYPO_018833, AHYPO_018840, AHYPO_018841, AHYPO_018846, AHYPO_018856, AHYPO_018895, AHYPO_018901, AHYPO_018952, AHYPO_018953,
AHYPO_018954, AHYPO_018957, AHYPO_018964, AHYPO_018973, AHYPO_018980, AHYPO_018996, AHYPO_019003, AHYPO_019010, AHYPO_019013, AHYPO_019015, AHYPO_019026, AHYPO_019031, AHYPO_019041, AHYPO_019045, AHYPO_019058, AHYPO_019060, AHYPO_019063, AHYPO_019077, AHYPO_019085, AHYPO_019105, AHYPO_019121, AHYPO_019128, AHYPO_019136, AHYPO_019139, AHYPO_019160,
AHYPO_019173, AHYPO_019180, AHYPO_019181, AHYPO_019182, AHYPO_019185, AHYPO_019186, AHYPO_019194, AHYPO_019197, AHYPO_019221, AHYPO_019226, AHYPO_019232, AHYPO_019236, AHYPO_019242, AHYPO_019244, AHYPO_019250, AHYPO_019254, AHYPO_019262, AHYPO_019266, AHYPO_019281, AHYPO_019282, AHYPO_019300, AHYPO_019309, AHYPO_019333, AHYPO_019335, AHYPO_019350,
AHYPO_019363, AHYPO_019364, AHYPO_019367, AHYPO_019369, AHYPO_019371, AHYPO_019376, AHYPO_019380, AHYPO_019395, AHYPO_019400, AHYPO_019404, AHYPO_019439, AHYPO_019440, AHYPO_019441, AHYPO_019444, AHYPO_019450, AHYPO_019456, AHYPO_019473, AHYPO_019502, AHYPO_019511, AHYPO_019549, AHYPO_019550, AHYPO_019588, AHYPO_019608, AHYPO_019610, AHYPO_019611,
AHYPO_019613, AHYPO_019630, AHYPO_019639, AHYPO_019645, AHYPO_019658, AHYPO_019668, AHYPO_019669, AHYPO_019677, AHYPO_019685, AHYPO_019687, AHYPO_019697, AHYPO_019699, AHYPO_019705, AHYPO_019708, AHYPO_019723, AHYPO_019730, AHYPO_019738, AHYPO_019748, AHYPO_019751, AHYPO_019761, AHYPO_019769, AHYPO_019778, AHYPO_019780, AHYPO_019802, AHYPO_019812,
AHYPO_019823, AHYPO_019851, AHYPO_019899, AHYPO_019908, AHYPO_019926, AHYPO_019928, AHYPO_019931, AHYPO_019937, AHYPO_019952, AHYPO_019966, AHYPO_019974, AHYPO_019975, AHYPO_019982, AHYPO_019995, AHYPO_020005, AHYPO_020009, AHYPO_020022, AHYPO_020028, AHYPO_020034, AHYPO_020048, AHYPO_020072, AHYPO_020079, AHYPO_020094, AHYPO_020114, AHYPO_020117,
AHYPO_020120, AHYPO_020121, AHYPO_020124, AHYPO_020128, AHYPO_020145, AHYPO_020157, AHYPO_020175, AHYPO_020178, AHYPO_020179, AHYPO_020180, AHYPO_020191, AHYPO_020194, AHYPO_020209, AHYPO_020210, AHYPO_020233, AHYPO_020236, AHYPO_020244, AHYPO_020253, AHYPO_020255, AHYPO_020260, AHYPO_020262, AHYPO_020275, AHYPO_020276, AHYPO_020281, AHYPO_020282,
AHYPO_020312, AHYPO_020315, AHYPO_020318, AHYPO_020360, AHYPO_020362, AHYPO_020364, AHYPO_020385, AHYPO_020406, AHYPO_020432, AHYPO_020440, AHYPO_020445, AHYPO_020460, AHYPO_020470, AHYPO_020480, AHYPO_020486, AHYPO_020504, AHYPO_020517, AHYPO_020526, AHYPO_020527, AHYPO_020543, AHYPO_020546, AHYPO_020575, AHYPO_020577, AHYPO_020578, AHYPO_020581,
AHYPO_020610, AHYPO_020634, AHYPO_020641, AHYPO_020652, AHYPO_020657, AHYPO_020675, AHYPO_020686, AHYPO_020689, AHYPO_020692, AHYPO_020699, AHYPO_020714, AHYPO_020716, AHYPO_020725, AHYPO_020730, AHYPO_020735, AHYPO_020749, AHYPO_020757, AHYPO_020761, AHYPO_020763, AHYPO_020809, AHYPO_020816, AHYPO_020826, AHYPO_020837, AHYPO_020854, AHYPO_020863,
AHYPO_020876, AHYPO_020881, AHYPO_020882, AHYPO_020886, AHYPO_020889, AHYPO_020903, AHYPO_020904, AHYPO_020910, AHYPO_020914, AHYPO_020915, AHYPO_020940, AHYPO_020944, AHYPO_020946, AHYPO_020949, AHYPO_020956, AHYPO_020962, AHYPO_020965, AHYPO_020975, AHYPO_020979, AHYPO_020987, AHYPO_020993, AHYPO_021008, AHYPO_021013, AHYPO_021022, AHYPO_021029,
AHYPO_021035, AHYPO_021043, AHYPO_021050, AHYPO_021057, AHYPO_021063, AHYPO_021070, AHYPO_021074, AHYPO_021076, AHYPO_021104, AHYPO_021109, AHYPO_021132, AHYPO_021135, AHYPO_021163, AHYPO_021169, AHYPO_021170, AHYPO_021178, AHYPO_021206, AHYPO_021221, AHYPO_021223, AHYPO_021230, AHYPO_021241, AHYPO_021245, AHYPO_021253, AHYPO_021265, AHYPO_021273,
AHYPO_021281, AHYPO_021296, AHYPO_021326, AHYPO_021334, AHYPO_021337, AHYPO_021342, AHYPO_021354, AHYPO_021362, AHYPO_021384, AHYPO_021393, AHYPO_021406, AHYPO_021443, AHYPO_021453, AHYPO_021454, AHYPO_021477, AHYPO_021481, AHYPO_021491, AHYPO_021518, AHYPO_021521, AHYPO_021533, AHYPO_021534, AHYPO_021535, AHYPO_021538, AHYPO_021542, AHYPO_021556,
AHYPO_021564, AHYPO_021566, AHYPO_021571, AHYPO_021589, AHYPO_021599, AHYPO_021601, AHYPO_021602, AHYPO_021627, AHYPO_021641, AHYPO_021643, AHYPO_021653, AHYPO_021668, AHYPO_021672, AHYPO_021675, AHYPO_021689, AHYPO_021692, AHYPO_021697, AHYPO_021719, AHYPO_021739, AHYPO_021746, AHYPO_021773, AHYPO_021789, AHYPO_021802, AHYPO_021807, AHYPO_021839,
AHYPO_021841, AHYPO_021854, AHYPO_021856, AHYPO_021875, AHYPO_021887, AHYPO_021888, AHYPO_021892, AHYPO_021893, AHYPO_021931, AHYPO_021941, AHYPO_021946, AHYPO_021953, AHYPO_021954, AHYPO_021964, AHYPO_021968, AHYPO_021970, AHYPO_021995, AHYPO_022026, AHYPO_022031, AHYPO_022071, AHYPO_022076, AHYPO_022106, AHYPO_022115, AHYPO_022123, AHYPO_022132,
AHYPO_022139, AHYPO_022144, AHYPO_022157, AHYPO_022170, AHYPO_022187, AHYPO_022192, AHYPO_022211, AHYPO_022215, AHYPO_022222, AHYPO_022223, AHYPO_022237, AHYPO_022239, AHYPO_022247, AHYPO_022261, AHYPO_022268, AHYPO_022275, AHYPO_022278, AHYPO_022283, AHYPO_022333, AHYPO_022335, AHYPO_022341, AHYPO_022342, AHYPO_022345, AHYPO_022349, AHYPO_022362,
AHYPO_022365, AHYPO_022374, AHYPO_022376, AHYPO_022386, AHYPO_022395, AHYPO_022420, AHYPO_022425, AHYPO_022427, AHYPO_022434, AHYPO_022441, AHYPO_022446, AHYPO_022462, AHYPO_022469, AHYPO_022470, AHYPO_022475, AHYPO_022480, AHYPO_022487, AHYPO_022491, AHYPO_022506, AHYPO_022509, AHYPO_022510, AHYPO_022529, AHYPO_022530, AHYPO_022531, AHYPO_022547,
AHYPO_022555, AHYPO_022565, AHYPO_022569, AHYPO_022601, AHYPO_022629, AHYPO_022654, AHYPO_022655, AHYPO_022663, AHYPO_022682, AHYPO_022688, AHYPO_022689, AHYPO_022705, AHYPO_022709, AHYPO_022715, AHYPO_022732, AHYPO_022735, AHYPO_022736, AHYPO_022744, AHYPO_022746, AHYPO_022751, AHYPO_022758, AHYPO_022760, AHYPO_022762, AHYPO_022771, AHYPO_022786,
AHYPO_022789, AHYPO_022805, AHYPO_022811, AHYPO_022820, AHYPO_022826, AHYPO_022829, AHYPO_022833, AHYPO_022863, AHYPO_022869, AHYPO_022878, AHYPO_022881, AHYPO_022906, AHYPO_022931, AHYPO_022935, AHYPO_022953, AHYPO_022979, AHYPO_022996, AHYPO_023015, AHYPO_023020, AHYPO_023026
